# Secondary metabolism > terpenoids > methylerythritol phosphate (MEP) pathway > 1-deoxy-D-xylulose 5-phosphate synthase (DXS)

Organism: Ceratophyllum demersum
Source: MapMan bin assignment (PLAZA 5.0)

Genes assigned to this bin (5):
- CDE02G1615
- CDE02G2634
- CDE02G2786
- CDE05G2299
- CDE05G3144

Identifier: 9.1.2.2
Parent bin: Secondary metabolism > terpenoids > methylerythritol phosphate (MEP) pathway
